A KEGG organism pathway
Organism: Echinicola soli (Prokaryotes > Bacteria > Bacteroidota > Echinicola)
The steps and any description are KEGG's general ones. This genome's genes are matched to them by orthology.
Only part of this genome's gene assignments is listed here.

Reaction sequence 1
Step 1: Propanoyl-CoA => (S)-Methylmalonyl-CoA. ATP + Propanoyl-CoA + HCO3- <=> ADP + Orthophosphate + (S)-Methylmalonyl-CoA (R01859, EC 6.4.1.3). Catalysed by propionyl-CoA carboxylase beta subunit: FKX85_00775.
Step 2: (S)-Methylmalonyl-CoA <=> (R)-Methylmalonyl-CoA. (R)-Methylmalonyl-CoA <=> (S)-Methylmalonyl-CoA (R02765, EC 5.1.99.1). Catalysed by methylmalonyl-CoA/ethylmalonyl-CoA epimerase: mce (FKX85_00435).
Step 3: (R)-Methylmalonyl-CoA <=> Succinyl-CoA (R00833, EC 5.4.99.2). Catalysed by methylmalonyl-CoA mutase: scpA (FKX85_21355), FKX85_21360.

Further reactions
* (Z)-But-2-ene-1,2,3-tricarboxylate <=> (2S,3R)-3-Hydroxybutane-1,2,3-tricarboxylate. (2S,3R)-3-Hydroxybutane-1,2,3-tricarboxylate <=> (Z)-But-2-ene-1,2,3-tricarboxylate + H2O (R04425, EC 4.2.1.99). Catalysed by aconitate hydratase A / 2-methylisocitrate dehydratase: FKX85_12115, acnA (FKX85_18950).
* Propanoyl-CoA <=> Propionyladenylate. Propionyladenylate + CoA <=> AMP + Propanoyl-CoA (R00926, EC 6.2.1.1). Catalysed by acetyl-CoA synthetase: acs (FKX85_04030).
* Propionyladenylate <=> Propanoate. ATP + Propanoate <=> Diphosphate + Propionyladenylate (R01354, EC 6.2.1.1). Catalysed by acetyl-CoA synthetase: acs.
* Thiamin diphosphate + 2-Oxobutanoate => 2-(alpha-Hydroxypropyl)thiamine diphosphate. 2-Oxobutanoate + Thiamin diphosphate <=> 2-(alpha-Hydroxypropyl)thiamine diphosphate + CO2 (R10996, EC 1.2.4.4). Catalysed by 2-oxoisovalerate dehydrogenase E1 component: FKX85_08485.
* 2-(alpha-Hydroxypropyl)thiamine diphosphate + Enzyme N6-(lipoyl)lysine <=> Enzyme N6-(S-propyldihydrolipoyl)lysine + Thiamin diphosphate (R10997, EC 1.2.4.4). Catalysed by 2-oxoisovalerate dehydrogenase E1 component: FKX85_08485.
* Enzyme N6-(dihydrolipoyl)lysine => Enzyme N6-(lipoyl)lysine. Enzyme N6-(dihydrolipoyl)lysine + NAD+ <=> Enzyme N6-(lipoyl)lysine + NADH + H+ (R07618, EC 1.8.1.4). Catalysed by dihydrolipoyl dehydrogenase: lpdA (FKX85_03480), lpdA (FKX85_21025).
* Acetyl-CoA => Malonyl-CoA. ATP + Acetyl-CoA + HCO3- <=> ADP + Orthophosphate + Malonyl-CoA (R00742, EC 6.4.1.2). Catalysed by acetyl-CoA carboxylase, biotin carboxylase subunit: accC (FKX85_00945); acetyl-CoA carboxylase carboxyl transferase subunit alpha: FKX85_16790; acetyl-CoA carboxylase carboxyl transferase subunit beta: FKX85_03445; acetyl-CoA carboxylase biotin carboxyl carrier protein: accB (FKX85_00940).
* Succinate <=> Succinyl-CoA. ATP + Succinate + CoA <=> ADP + Orthophosphate + Succinyl-CoA (R00405, EC 6.2.1.5). Catalysed by succinyl-CoA synthetase alpha subunit: sucD (FKX85_00075); succinyl-CoA synthetase beta subunit: sucC (FKX85_13755).
* Glycerone phosphate => Methylglyoxal. Glycerone phosphate <=> Methylglyoxal + Orthophosphate (R01016, EC 4.2.3.3). Catalysed by methylglyoxal synthase: FKX85_11250.

The pathway described above: Propanoate metabolism - Echinicola soli
KEGG pathway echi00640
Class: Metabolism > Carbohydrate metabolism
